Pyridoxal 5'-phosphate biosynthesis in Actinoplanes friuliensis DSM 7358

Class: Cofactor biosynthesis. Proteins placed by automatic annotation (unreviewed entries).

Member: pyridoxal 5'-phosphate synthase (glutamine hydrolyzing) (EC 4.3.3.6). Genes: pdxS (AFR_31090, U5W5J5)
  aldehydo-D-ribose 5-phosphate + D-glyceraldehyde 3-phosphate + L-glutamine = pyridoxal 5'-phosphate + L-glutamate + phosphate + 3 H2O + H(+) [RHEA:31507]
Member: pyridoxal 5'-phosphate synthase (glutamine hydrolyzing) (EC 4.3.3.6); glutaminase (EC 3.5.1.2). Genes: pdxT (AFR_31085, U5W640)
  aldehydo-D-ribose 5-phosphate + D-glyceraldehyde 3-phosphate + L-glutamine = pyridoxal 5'-phosphate + L-glutamate + phosphate + 3 H2O + H(+) [RHEA:31507]
  L-glutamine + H2O = L-glutamate + NH4(+) [RHEA:15889]
